Target: Mertk
Organism: Rattus norvegicus (translated from human by orthology)
Identifier: P57097
Protein name: Tyrosine-protein kinase Mer

Regulation collected from pathway and interaction resources:
- Mertk (Tyrosine-protein kinase Mer) activates Mertk [HINT, HPRD, HPRD-phos, InnateDB, Kinexus, PhosphoSite, SIGNOR, dbPTM, iPTMnet, phosphoELM; PMID 15673687, 19028587, 22662287, 24195762, 24219778, 27994735, 28032464, 28082036, 28724631, 31497954, 33114206, 33683117, 34543009, 34563964, 34600239, 8702477]
- Gas6 (Growth arrest-specific protein 6) activates Mertk [CellChatDB, CellPhoneDB, CellTalkDB, EMBRACE, Fantom5, Guide2Pharma, HINT, HPMR, HPRD, ICELLNET, InnateDB, KEGG, Ramilowski2015, SIGNOR, STRING, SignaLink3, Wang, connectomeDB2020, iTALK, scConnect; PMID 27801848, 9160883, 8939948, 894, 23331499]
- A6KT01 acts on Mertk [CellChatDB, CellTalkDB, ICELLNET, KEGG, connectomeDB2020; PMID 34631419, 25624460, 25568918, 25074926]
- Pmch acts on Mertk [CellChatDB, Cellinker; PMID 30501104]
- Tub acts on Mertk [CellChatDB; PMID 20978475]
- Tulp1 acts on Mertk [CellChatDB; PMID 20978474]
- Zp3 acts on Mertk [EMBRACE, Fantom5, HPMR, Ramilowski2015, connectomeDB2020, iTALK; PMID 7541556]
- Signalling regulators without a cited paper, each inhibits Mertk: Adam10, Frk [KEGG]
- Signalling regulators without a cited paper, each acts on Mertk: Lgals3 [CellPhoneDB]
- A0A0G2JSI8 regulates transcription of Mertk [HTRIdb; PMID 20610535]
- Phosphorylation at Tyr744 by Mertk [HPRD, KEA, PhosphoSite, SIGNOR, phosphoELM; PMID 8702477]
- Phosphorylation at Tyr748 by Mertk [HPRD, KEA, PhosphoSite, SIGNOR, phosphoELM; PMID 8702477]
- Phosphorylation at Tyr749 by Mertk [HPRD, KEA, PhosphoSite, SIGNOR, phosphoELM; PMID 8702477]